Organism: Marchantia polymorpha
Source: MapMan bin assignment (PLAZA 5.0)

Genes assigned to this bin (1):
- Mapoly0074s0050

MapMan bin: RNA processing > pre-mRNA splicing > spliceosome assembly and disassembly > RNA helicase activities > RNA helicase (Prp16)
Identifier: 16.2.7.1.6
Parent bin: RNA processing > pre-mRNA splicing > spliceosome assembly and disassembly > RNA helicase activities
